Organism: Acidithiobacillus thiooxidans ATCC 19377. Proteins placed by automatic annotation (unreviewed entries).

Sub-pathway: D-glyceraldehyde 3-phosphate and glycerone phosphate from D-glucose
Step 2 of 4: glucose-6-phosphate isomerase (EC 5.3.1.9). Genes: pgi (GCD22_01594, A0A5P9XPG6), pgi (GCD22_03521, A0A5P9XUS5)
  alpha-D-glucose 6-phosphate = beta-D-fructose 6-phosphate [RHEA:11816]
Step 4 of 4: fructose-bisphosphate aldolase (EC 4.1.2.13). Genes: fba (GCD22_03674, A0A543Q6B7)
  beta-D-fructose 1,6-bisphosphate = D-glyceraldehyde 3-phosphate + dihydroxyacetone phosphate [RHEA:14729]

Sub-pathway: D-glyceraldehyde 3-phosphate from glycerone phosphate
Step 1 of 1: triose-phosphate isomerase (EC 5.3.1.1). Genes: tpiA (GCD22_00566, A0A543Q1C1)
  D-glyceraldehyde 3-phosphate = dihydroxyacetone phosphate [RHEA:18585]

Sub-pathway: pyruvate from D-glyceraldehyde 3-phosphate
Step 2 of 5: phosphoglycerate kinase (EC 2.7.2.3). Genes: pgk (GCD22_03672, A0A5P9XVU0)
  (2R)-3-phosphoglycerate + ATP = (2R)-3-phospho-glyceroyl phosphate + ADP [RHEA:14801]
Step 3 of 5: phosphoglycerate mutase (2,3-diphosphoglycerate-dependent) (EC 5.4.2.11); phosphoglycerate mutase (2,3-diphosphoglycerate-independent) (EC 5.4.2.12). Genes: gpmI (GCD22_01310, A0A5P9XP58), gpmI (GCD22_03224, A0A5P9XU62)
  (2R)-2-phosphoglycerate = (2R)-3-phosphoglycerate [RHEA:15901]
Step 4 of 5: phosphopyruvate hydratase (EC 4.2.1.11). Genes: eno (GCD22_02943, A0A543Q469), eno2 (GCD22_02082, A0A5P9XT05)
  (2R)-2-phosphoglycerate = phosphoenolpyruvate + H2O [RHEA:10164]
Step 5 of 5: pyruvate kinase (EC 2.7.1.40). Genes: pki (GCD22_02081, A0A5P9XQL5), pykA (GCD22_03673, A0A5P9XUE3)
  pyruvate + ATP = phosphoenolpyruvate + ADP + H(+) [RHEA:18157]

Pathway: glycolysis (carbohydrate degradation) in Acidithiobacillus thiooxidans ATCC 19377.
